Organism: Capsella rubella
Source: PlantRegMap
Method: promoter motif matches that lie in conserved elements or pass the FunTFBS conservation filter

Targets with a functional binding site (FunTFBS) (303):
Carubv10000122m.g, Carubv10000170m.g, Carubv10000388m.g, Carubv10000393m.g, Carubv10000458m.g, Carubv10000687m.g, Carubv10000689m.g, Carubv10000823m.g, Carubv10000957m.g, Carubv10001149m.g, Carubv10001174m.g, Carubv10001585m.g, Carubv10001638m.g, Carubv10001762m.g, Carubv10001809m.g, Carubv10001836m.g, Carubv10002020m.g, Carubv10002139m.g, Carubv10002184m.g, Carubv10002441m.g, Carubv10002670m.g, Carubv10002828m.g, Carubv10002918m.g, Carubv10003128m.g, Carubv10003152m.g,
Carubv10003169m.g, Carubv10003322m.g, Carubv10003346m.g, Carubv10003419m.g, Carubv10003476m.g, Carubv10003584m.g, Carubv10003644m.g, Carubv10003725m.g, Carubv10003748m.g, Carubv10003876m.g, Carubv10003879m.g, Carubv10003970m.g, Carubv10003976m.g, Carubv10004017m.g, Carubv10004122m.g, Carubv10004238m.g, Carubv10004311m.g, Carubv10004361m.g, Carubv10004368m.g, Carubv10004553m.g, Carubv10004675m.g, Carubv10004686m.g, Carubv10004719m.g, Carubv10004970m.g, Carubv10005423m.g,
Carubv10005526m.g, Carubv10005759m.g, Carubv10005809m.g, Carubv10005862m.g, Carubv10005959m.g, Carubv10005980m.g, Carubv10006009m.g, Carubv10006078m.g, Carubv10006206m.g, Carubv10006449m.g, Carubv10006487m.g, Carubv10006520m.g, Carubv10006606m.g, Carubv10006830m.g, Carubv10007691m.g, Carubv10007702m.g, Carubv10007809m.g, Carubv10008181m.g, Carubv10008188m.g, Carubv10008222m.g, Carubv10008376m.g, Carubv10008649m.g, Carubv10008748m.g, Carubv10008771m.g, Carubv10008797m.g,
Carubv10009058m.g, Carubv10009063m.g, Carubv10009207m.g, Carubv10009211m.g, Carubv10009235m.g, Carubv10009249m.g, Carubv10009340m.g, Carubv10009581m.g, Carubv10009826m.g, Carubv10009878m.g, Carubv10009928m.g, Carubv10009971m.g, Carubv10009998m.g, Carubv10009999m.g, Carubv10010540m.g, Carubv10010559m.g, Carubv10010570m.g, Carubv10010610m.g, Carubv10010791m.g, Carubv10010881m.g, Carubv10010913m.g, Carubv10010920m.g, Carubv10011065m.g, Carubv10011114m.g, Carubv10011115m.g,
Carubv10011124m.g, Carubv10011155m.g, Carubv10011251m.g, Carubv10011371m.g, Carubv10011460m.g, Carubv10011494m.g, Carubv10011678m.g, Carubv10011796m.g, Carubv10011811m.g, Carubv10011860m.g, Carubv10011944m.g, Carubv10012025m.g, Carubv10012133m.g, Carubv10012315m.g, Carubv10012377m.g, Carubv10012420m.g, Carubv10012627m.g, Carubv10013091m.g, Carubv10013152m.g, Carubv10013183m.g, Carubv10013211m.g, Carubv10013230m.g, Carubv10013252m.g, Carubv10013294m.g, Carubv10013404m.g,
Carubv10013587m.g, Carubv10013625m.g, Carubv10013641m.g, Carubv10013711m.g, Carubv10013780m.g, Carubv10013792m.g, Carubv10013856m.g, Carubv10013977m.g, Carubv10014015m.g, Carubv10014090m.g, Carubv10014181m.g, Carubv10014259m.g, Carubv10014320m.g, Carubv10014325m.g, Carubv10014356m.g, Carubv10014538m.g, Carubv10014571m.g, Carubv10014846m.g, Carubv10014847m.g, Carubv10014864m.g, Carubv10015173m.g, Carubv10015237m.g, Carubv10015321m.g, Carubv10015382m.g, Carubv10015444m.g,
Carubv10015454m.g, Carubv10015544m.g, Carubv10015559m.g, Carubv10015574m.g, Carubv10015646m.g, Carubv10015752m.g, Carubv10015788m.g, Carubv10015818m.g, Carubv10015828m.g, Carubv10015839m.g, Carubv10015843m.g, Carubv10016096m.g, Carubv10016253m.g, Carubv10016571m.g, Carubv10016661m.g, Carubv10016663m.g, Carubv10016664m.g, Carubv10016909m.g, Carubv10017003m.g, Carubv10017032m.g, Carubv10017033m.g, Carubv10017118m.g, Carubv10017132m.g, Carubv10017433m.g, Carubv10017450m.g,
Carubv10017469m.g, Carubv10017487m.g, Carubv10017641m.g, Carubv10017716m.g, Carubv10017727m.g, Carubv10017731m.g, Carubv10017861m.g, Carubv10017903m.g, Carubv10017941m.g, Carubv10017960m.g, Carubv10017966m.g, Carubv10018144m.g, Carubv10018334m.g, Carubv10018417m.g, Carubv10018438m.g, Carubv10018527m.g, Carubv10018531m.g, Carubv10018625m.g, Carubv10018632m.g, Carubv10018788m.g, Carubv10018826m.g, Carubv10018837m.g, Carubv10018869m.g, Carubv10018887m.g, Carubv10018902m.g,
Carubv10018936m.g, Carubv10019038m.g, Carubv10019048m.g, Carubv10019104m.g, Carubv10019137m.g, Carubv10019195m.g, Carubv10019223m.g, Carubv10019323m.g, Carubv10019364m.g, Carubv10019401m.g, Carubv10019440m.g, Carubv10019533m.g, Carubv10020022m.g, Carubv10020105m.g, Carubv10020235m.g, Carubv10020283m.g, Carubv10020431m.g, Carubv10020483m.g, Carubv10020655m.g, Carubv10020728m.g, Carubv10020869m.g, Carubv10021099m.g, Carubv10021148m.g, Carubv10021321m.g, Carubv10021435m.g,
Carubv10021491m.g, Carubv10021514m.g, Carubv10021648m.g, Carubv10021804m.g, Carubv10021823m.g, Carubv10021849m.g, Carubv10021918m.g, Carubv10021932m.g, Carubv10021938m.g, Carubv10022083m.g, Carubv10022096m.g, Carubv10022177m.g, Carubv10022183m.g, Carubv10022206m.g, Carubv10022243m.g, Carubv10022346m.g, Carubv10022410m.g, Carubv10022428m.g, Carubv10022651m.g, Carubv10022752m.g, Carubv10022801m.g, Carubv10023022m.g, Carubv10023047m.g, Carubv10023099m.g, Carubv10023204m.g,
Carubv10023220m.g, Carubv10023342m.g, Carubv10023422m.g, Carubv10023433m.g, Carubv10023439m.g, Carubv10023546m.g, Carubv10023691m.g, Carubv10023867m.g, Carubv10023943m.g, Carubv10024250m.g, Carubv10024682m.g, Carubv10024890m.g, Carubv10025099m.g, Carubv10025183m.g, Carubv10025200m.g, Carubv10025210m.g, Carubv10025217m.g, Carubv10025375m.g, Carubv10025569m.g, Carubv10025588m.g, Carubv10025654m.g, Carubv10025883m.g, Carubv10025942m.g, Carubv10025981m.g, Carubv10026122m.g,
Carubv10026264m.g, Carubv10026281m.g, Carubv10026370m.g, Carubv10026434m.g, Carubv10026473m.g, Carubv10026604m.g, Carubv10026733m.g, Carubv10026784m.g, Carubv10026815m.g, Carubv10026836m.g, Carubv10026865m.g, Carubv10027112m.g, Carubv10027116m.g, Carubv10027219m.g, Carubv10027367m.g, Carubv10027797m.g, Carubv10027877m.g, Carubv10028063m.g, Carubv10028114m.g, Carubv10028180m.g, Carubv10028215m.g, Carubv10028318m.g, Carubv10028321m.g, Carubv10028423m.g, Carubv10028453m.g,
Carubv10028475m.g, Carubv10028571m.g, Carubv10028665m.g

Targets with a motif in a conserved element (1071):
Carubv10021643m.g Carubv10024686m.g Carubv10017805m.g Carubv10003883m.g Carubv10027202m.g Carubv10007444m.g Carubv10028202m.g Carubv10023930m.g Carubv10027652m.g Carubv10018159m.g Carubv10013783m.g Carubv10009946m.g Carubv10003155m.g Carubv10027161m.g Carubv10010421m.g Carubv10011044m.g Carubv10025539m.g Carubv10020222m.g Carubv10022398m.g Carubv10012464m.g Carubv10020756m.g Carubv10028295m.g Carubv10009888m.g Carubv10024325m.g Carubv10015033m.g
Carubv10002848m.g Carubv10023949m.g Carubv10011435m.g Carubv10010297m.g Carubv10028617m.g Carubv10024016m.g Carubv10017360m.g Carubv10009806m.g Carubv10008861m.g Carubv10006072m.g Carubv10022001m.g Carubv10015528m.g Carubv10023957m.g Carubv10009377m.g Carubv10015833m.g Carubv10025734m.g Carubv10006416m.g Carubv10002793m.g Carubv10001670m.g Carubv10013539m.g Carubv10011056m.g Carubv10014193m.g Carubv10021633m.g Carubv10021768m.g Carubv10013219m.g
Carubv10012765m.g Carubv10006960m.g Carubv10016835m.g Carubv10014923m.g Carubv10027304m.g Carubv10024658m.g Carubv10001209m.g Carubv10012520m.g Carubv10022660m.g Carubv10019349m.g Carubv10027633m.g Carubv10013262m.g Carubv10016059m.g Carubv10017729m.g Carubv10024396m.g Carubv10018752m.g Carubv10001591m.g Carubv10001620m.g Carubv10019357m.g Carubv10025153m.g Carubv10010868m.g Carubv10024856m.g Carubv10016361m.g Carubv10016975m.g Carubv10017620m.g
Carubv10002142m.g Carubv10018618m.g Carubv10001231m.g Carubv10011359m.g Carubv10001824m.g Carubv10025778m.g Carubv10007291m.g Carubv10016082m.g Carubv10010850m.g Carubv10008088m.g Carubv10021541m.g Carubv10006371m.g Carubv10028075m.g Carubv10023317m.g Carubv10014883m.g Carubv10011206m.g Carubv10012327m.g Carubv10003835m.g Carubv10015450m.g Carubv10004987m.g Carubv10004232m.g Carubv10022360m.g Carubv10020646m.g Carubv10000404m.g Carubv10028458m.g
Carubv10012083m.g Carubv10026036m.g Carubv10012929m.g Carubv10014970m.g Carubv10027943m.g Carubv10024820m.g Carubv10003503m.g Carubv10007354m.g Carubv10004388m.g Carubv10021490m.g Carubv10006600m.g Carubv10027703m.g Carubv10000221m.g Carubv10000643m.g Carubv10000633m.g Carubv10015134m.g Carubv10024961m.g Carubv10022613m.g Carubv10002774m.g Carubv10014812m.g Carubv10025092m.g Carubv10006348m.g Carubv10006225m.g Carubv10026798m.g Carubv10027800m.g
Carubv10004830m.g Carubv10006645m.g Carubv10003178m.g Carubv10003695m.g Carubv10000209m.g Carubv10011901m.g Carubv10025464m.g Carubv10010412m.g Carubv10013089m.g Carubv10022432m.g Carubv10015369m.g Carubv10003151m.g Carubv10022827m.g Carubv10027081m.g Carubv10011125m.g Carubv10022317m.g Carubv10008821m.g Carubv10012492m.g Carubv10016242m.g Carubv10027548m.g Carubv10010564m.g Carubv10017440m.g Carubv10007766m.g Carubv10001214m.g Carubv10009346m.g
Carubv10015405m.g Carubv10025452m.g Carubv10015056m.g Carubv10003486m.g Carubv10023537m.g Carubv10021115m.g Carubv10005607m.g Carubv10014954m.g Carubv10016074m.g Carubv10024681m.g Carubv10010045m.g Carubv10022126m.g Carubv10008889m.g Carubv10025280m.g Carubv10016991m.g Carubv10022979m.g Carubv10006351m.g Carubv10018111m.g Carubv10000080m.g Carubv10020588m.g Carubv10014601m.g Carubv10019728m.g Carubv10006443m.g Carubv10006714m.g Carubv10020518m.g
Carubv10005361m.g Carubv10006023m.g Carubv10006858m.g Carubv10023215m.g Carubv10028649m.g Carubv10000087m.g Carubv10006853m.g Carubv10010523m.g Carubv10016067m.g Carubv10020853m.g Carubv10002860m.g Carubv10014477m.g Carubv10020793m.g Carubv10000997m.g Carubv10027547m.g Carubv10028225m.g Carubv10016636m.g Carubv10016280m.g Carubv10026209m.g Carubv10016277m.g Carubv10010178m.g Carubv10006266m.g Carubv10002462m.g Carubv10004620m.g Carubv10016177m.g
Carubv10011209m.g Carubv10022135m.g Carubv10003931m.g Carubv10008619m.g Carubv10005987m.g Carubv10023974m.g Carubv10026763m.g Carubv10021238m.g Carubv10012974m.g Carubv10020138m.g Carubv10026960m.g Carubv10028185m.g Carubv10019591m.g Carubv10025840m.g Carubv10017082m.g Carubv10023463m.g Carubv10007104m.g Carubv10018597m.g Carubv10001994m.g Carubv10023112m.g Carubv10011195m.g Carubv10010468m.g Carubv10017425m.g Carubv10009217m.g Carubv10013865m.g
Carubv10015310m.g Carubv10025482m.g Carubv10015013m.g Carubv10001771m.g Carubv10024204m.g Carubv10027252m.g Carubv10022368m.g Carubv10009810m.g Carubv10019774m.g Carubv10006625m.g Carubv10001539m.g Carubv10026472m.g Carubv10021279m.g Carubv10006709m.g Carubv10007569m.g Carubv10015199m.g Carubv10010692m.g Carubv10015191m.g Carubv10023386m.g Carubv10014157m.g Carubv10016682m.g Carubv10009290m.g Carubv10019213m.g Carubv10004007m.g Carubv10015749m.g
Carubv10008711m.g Carubv10023771m.g Carubv10001748m.g Carubv10010349m.g Carubv10006060m.g Carubv10001790m.g Carubv10022685m.g Carubv10025110m.g Carubv10001096m.g Carubv10016145m.g Carubv10020534m.g Carubv10004327m.g Carubv10017554m.g Carubv10025599m.g Carubv10003195m.g Carubv10022799m.g Carubv10016806m.g Carubv10016453m.g Carubv10004549m.g Carubv10011035m.g Carubv10003654m.g Carubv10010937m.g Carubv10023864m.g Carubv10010304m.g Carubv10006739m.g
Carubv10012349m.g Carubv10021692m.g Carubv10003177m.g Carubv10018679m.g Carubv10020181m.g Carubv10026543m.g Carubv10002469m.g Carubv10002138m.g Carubv10013250m.g Carubv10018200m.g Carubv10001794m.g Carubv10020982m.g Carubv10018866m.g Carubv10018052m.g Carubv10026884m.g Carubv10022767m.g Carubv10024696m.g Carubv10010351m.g Carubv10020670m.g Carubv10022866m.g Carubv10022021m.g Carubv10011098m.g Carubv10020945m.g Carubv10000248m.g Carubv10020287m.g
Carubv10001101m.g Carubv10009746m.g Carubv10025834m.g Carubv10011024m.g Carubv10012010m.g Carubv10009033m.g Carubv10007173m.g Carubv10014943m.g Carubv10019312m.g Carubv10025236m.g Carubv10013497m.g Carubv10020464m.g Carubv10018451m.g Carubv10023965m.g Carubv10027834m.g Carubv10022530m.g Carubv10004610m.g Carubv10016239m.g Carubv10004112m.g Carubv10016097m.g Carubv10003091m.g Carubv10025047m.g Carubv10012334m.g Carubv10015336m.g Carubv10002260m.g
Carubv10012922m.g Carubv10009904m.g Carubv10024707m.g Carubv10011729m.g Carubv10011342m.g Carubv10028564m.g Carubv10025866m.g Carubv10003804m.g Carubv10012343m.g Carubv10019490m.g Carubv10013599m.g Carubv10015606m.g Carubv10021904m.g Carubv10023901m.g Carubv10000879m.g Carubv10012011m.g Carubv10002517m.g Carubv10005424m.g Carubv10004519m.g Carubv10013704m.g Carubv10018305m.g Carubv10004980m.g Carubv10028289m.g Carubv10009057m.g Carubv10011781m.g
Carubv10026599m.g Carubv10003049m.g Carubv10018713m.g Carubv10003943m.g Carubv10008485m.g Carubv10017290m.g Carubv10003692m.g Carubv10021410m.g Carubv10026249m.g Carubv10012664m.g Carubv10001220m.g Carubv10025220m.g Carubv10018544m.g Carubv10013852m.g Carubv10007347m.g Carubv10025485m.g Carubv10013894m.g Carubv10003710m.g Carubv10020093m.g Carubv10006766m.g Carubv10014328m.g Carubv10028138m.g Carubv10018685m.g Carubv10015571m.g Carubv10022292m.g
Carubv10028629m.g Carubv10018248m.g Carubv10002643m.g Carubv10025225m.g Carubv10003162m.g Carubv10018990m.g Carubv10014951m.g Carubv10006332m.g Carubv10020268m.g Carubv10020331m.g Carubv10015128m.g Carubv10002217m.g Carubv10013465m.g Carubv10015867m.g Carubv10011121m.g Carubv10012759m.g Carubv10007241m.g Carubv10012564m.g Carubv10017593m.g Carubv10003217m.g Carubv10006719m.g Carubv10015534m.g Carubv10015456m.g Carubv10022909m.g Carubv10013233m.g
Carubv10003912m.g Carubv10023426m.g Carubv10020995m.g Carubv10026047m.g Carubv10026096m.g Carubv10003326m.g Carubv10007189m.g Carubv10006130m.g Carubv10002408m.g Carubv10013169m.g Carubv10022362m.g Carubv10016258m.g Carubv10006836m.g Carubv10022652m.g Carubv10015756m.g Carubv10011954m.g Carubv10003172m.g Carubv10002381m.g Carubv10025350m.g Carubv10019783m.g Carubv10001965m.g Carubv10009163m.g Carubv10004237m.g Carubv10012506m.g Carubv10015998m.g
Carubv10020327m.g Carubv10020964m.g Carubv10012498m.g Carubv10006974m.g Carubv10023262m.g Carubv10018699m.g Carubv10009453m.g Carubv10017947m.g Carubv10004127m.g Carubv10006207m.g Carubv10016683m.g Carubv10010188m.g Carubv10011609m.g Carubv10027573m.g Carubv10018269m.g Carubv10007636m.g Carubv10006662m.g Carubv10027848m.g Carubv10002465m.g Carubv10019689m.g Carubv10017181m.g Carubv10021515m.g Carubv10014658m.g Carubv10004473m.g Carubv10020830m.g
Carubv10008319m.g Carubv10017471m.g Carubv10003173m.g Carubv10005734m.g Carubv10007468m.g Carubv10005293m.g Carubv10014393m.g Carubv10019332m.g Carubv10018794m.g Carubv10017542m.g Carubv10009444m.g Carubv10018275m.g Carubv10018670m.g Carubv10022221m.g Carubv10006376m.g Carubv10005241m.g Carubv10016204m.g Carubv10014258m.g Carubv10006185m.g Carubv10009454m.g Carubv10028541m.g Carubv10028143m.g Carubv10001715m.g Carubv10014759m.g Carubv10021987m.g
Carubv10004691m.g Carubv10009418m.g Carubv10025965m.g Carubv10026988m.g Carubv10023735m.g Carubv10025581m.g Carubv10018827m.g Carubv10003758m.g Carubv10027243m.g Carubv10001305m.g Carubv10026172m.g Carubv10009762m.g Carubv10028477m.g Carubv10018399m.g Carubv10007905m.g Carubv10026110m.g Carubv10002304m.g Carubv10028272m.g Carubv10026939m.g Carubv10005665m.g Carubv10026064m.g Carubv10015111m.g Carubv10019047m.g Carubv10012625m.g Carubv10026838m.g
Carubv10023923m.g Carubv10012213m.g Carubv10021422m.g Carubv10000569m.g Carubv10003863m.g Carubv10027923m.g Carubv10007520m.g Carubv10024844m.g Carubv10015333m.g Carubv10019325m.g Carubv10011205m.g Carubv10019936m.g Carubv10001647m.g Carubv10012611m.g Carubv10027003m.g Carubv10006712m.g Carubv10000310m.g Carubv10023524m.g Carubv10026402m.g Carubv10023621m.g Carubv10001124m.g Carubv10025223m.g Carubv10027640m.g Carubv10022381m.g Carubv10015463m.g
Carubv10014934m.g Carubv10005386m.g Carubv10007097m.g Carubv10014123m.g Carubv10000475m.g Carubv10016843m.g Carubv10005810m.g Carubv10026711m.g Carubv10007148m.g Carubv10026564m.g Carubv10016479m.g Carubv10017573m.g Carubv10010389m.g Carubv10003542m.g Carubv10012330m.g Carubv10005552m.g Carubv10028203m.g Carubv10000876m.g Carubv10016650m.g Carubv10025696m.g Carubv10014664m.g Carubv10007713m.g Carubv10019636m.g Carubv10010938m.g Carubv10026509m.g
Carubv10015848m.g Carubv10019928m.g Carubv10012140m.g Carubv10020713m.g Carubv10016535m.g Carubv10016030m.g Carubv10026025m.g Carubv10011874m.g Carubv10028217m.g Carubv10011468m.g Carubv10025530m.g Carubv10011814m.g Carubv10027089m.g Carubv10015225m.g Carubv10010378m.g Carubv10008001m.g Carubv10018719m.g Carubv10016777m.g Carubv10017902m.g Carubv10010016m.g Carubv10025841m.g Carubv10027930m.g Carubv10013804m.g Carubv10025478m.g Carubv10008021m.g
Carubv10015636m.g Carubv10017476m.g Carubv10026153m.g Carubv10011039m.g Carubv10014023m.g Carubv10000120m.g Carubv10016049m.g Carubv10002440m.g Carubv10005382m.g Carubv10018151m.g Carubv10009796m.g Carubv10021058m.g Carubv10009885m.g Carubv10009251m.g Carubv10023683m.g Carubv10015102m.g Carubv10025307m.g Carubv10025050m.g Carubv10026030m.g Carubv10021841m.g Carubv10004871m.g Carubv10022156m.g Carubv10004275m.g Carubv10024760m.g Carubv10018930m.g
Carubv10015710m.g Carubv10002621m.g Carubv10002162m.g Carubv10027087m.g Carubv10024521m.g Carubv10024240m.g Carubv10006316m.g Carubv10001346m.g Carubv10008253m.g Carubv10018600m.g Carubv10009122m.g Carubv10015517m.g Carubv10024379m.g Carubv10022207m.g Carubv10014219m.g Carubv10021441m.g Carubv10027109m.g Carubv10024687m.g Carubv10003293m.g Carubv10012654m.g Carubv10014628m.g Carubv10024523m.g Carubv10014233m.g Carubv10003267m.g Carubv10004016m.g
Carubv10007715m.g Carubv10012275m.g Carubv10027565m.g Carubv10004844m.g Carubv10022168m.g Carubv10008020m.g Carubv10012558m.g Carubv10021149m.g Carubv10009049m.g Carubv10003765m.g Carubv10017755m.g Carubv10008200m.g Carubv10027344m.g Carubv10001437m.g Carubv10001382m.g Carubv10019371m.g Carubv10002751m.g Carubv10019080m.g Carubv10010973m.g Carubv10017720m.g Carubv10013165m.g Carubv10022420m.g Carubv10015703m.g Carubv10011621m.g Carubv10021593m.g
Carubv10023594m.g Carubv10020269m.g Carubv10016956m.g Carubv10014932m.g Carubv10011482m.g Carubv10013138m.g Carubv10018310m.g Carubv10015217m.g Carubv10000977m.g Carubv10027896m.g Carubv10016632m.g Carubv10011052m.g Carubv10009480m.g Carubv10000923m.g Carubv10028313m.g Carubv10012998m.g Carubv10000854m.g Carubv10015879m.g Carubv10007833m.g Carubv10009869m.g Carubv10026540m.g Carubv10007050m.g Carubv10019062m.g Carubv10024018m.g Carubv10005672m.g
Carubv10018503m.g Carubv10025790m.g Carubv10014928m.g Carubv10026023m.g Carubv10018919m.g Carubv10025602m.g Carubv10003807m.g Carubv10014438m.g Carubv10006788m.g Carubv10027752m.g Carubv10007130m.g Carubv10010138m.g Carubv10013897m.g Carubv10000362m.g Carubv10002124m.g Carubv10005278m.g Carubv10010399m.g Carubv10012145m.g Carubv10026073m.g Carubv10028282m.g Carubv10015738m.g Carubv10005475m.g Carubv10022777m.g Carubv10018004m.g Carubv10016536m.g
Carubv10023498m.g Carubv10012223m.g Carubv10024892m.g Carubv10013247m.g Carubv10015115m.g Carubv10003609m.g Carubv10004008m.g Carubv10000481m.g Carubv10014915m.g Carubv10018972m.g Carubv10008283m.g Carubv10021246m.g Carubv10025494m.g Carubv10018754m.g Carubv10015721m.g Carubv10011895m.g Carubv10014777m.g Carubv10008456m.g Carubv10022422m.g Carubv10026306m.g Carubv10021954m.g Carubv10028590m.g Carubv10002207m.g Carubv10014913m.g Carubv10008723m.g
Carubv10014714m.g Carubv10001538m.g Carubv10018870m.g Carubv10008976m.g Carubv10022545m.g Carubv10023551m.g Carubv10012312m.g Carubv10007410m.g Carubv10015081m.g Carubv10005667m.g Carubv10012642m.g Carubv10012916m.g Carubv10000778m.g Carubv10001547m.g Carubv10011096m.g Carubv10011870m.g Carubv10006432m.g Carubv10006668m.g Carubv10007492m.g Carubv10013274m.g Carubv10014591m.g Carubv10008617m.g Carubv10021266m.g Carubv10008233m.g Carubv10020723m.g
Carubv10014383m.g Carubv10012119m.g Carubv10005586m.g Carubv10015475m.g Carubv10001448m.g Carubv10011629m.g Carubv10021727m.g Carubv10007703m.g Carubv10023918m.g Carubv10000649m.g Carubv10016347m.g Carubv10013192m.g Carubv10025080m.g Carubv10018486m.g Carubv10024783m.g Carubv10015092m.g Carubv10016013m.g Carubv10015330m.g Carubv10010366m.g Carubv10025975m.g Carubv10020409m.g Carubv10011615m.g Carubv10024689m.g Carubv10004884m.g Carubv10019758m.g
Carubv10003081m.g Carubv10003752m.g Carubv10028249m.g Carubv10017766m.g Carubv10003498m.g Carubv10012057m.g Carubv10012982m.g Carubv10007372m.g Carubv10005638m.g Carubv10011762m.g Carubv10015320m.g Carubv10000189m.g Carubv10014787m.g Carubv10017535m.g Carubv10011574m.g Carubv10018224m.g Carubv10012587m.g Carubv10014236m.g Carubv10025273m.g Carubv10012598m.g Carubv10003404m.g Carubv10002166m.g Carubv10027879m.g Carubv10012395m.g Carubv10016731m.g
Carubv10012722m.g Carubv10016854m.g Carubv10011417m.g Carubv10021223m.g Carubv10014716m.g Carubv10013899m.g Carubv10015256m.g Carubv10019786m.g Carubv10005928m.g Carubv10016753m.g Carubv10018998m.g Carubv10010571m.g Carubv10027704m.g Carubv10015521m.g Carubv10014171m.g Carubv10003429m.g Carubv10011993m.g Carubv10002362m.g Carubv10007502m.g Carubv10003331m.g Carubv10017054m.g Carubv10014873m.g Carubv10020733m.g Carubv10006619m.g Carubv10014892m.g
Carubv10012143m.g Carubv10019957m.g Carubv10025584m.g Carubv10007089m.g Carubv10002136m.g Carubv10006062m.g Carubv10016091m.g Carubv10022887m.g Carubv10022246m.g Carubv10020072m.g Carubv10012836m.g Carubv10005999m.g Carubv10015897m.g Carubv10013674m.g Carubv10008948m.g Carubv10028000m.g Carubv10019217m.g Carubv10011926m.g Carubv10006303m.g Carubv10028359m.g Carubv10010888m.g Carubv10018397m.g Carubv10012232m.g Carubv10007505m.g Carubv10013156m.g
Carubv10017508m.g Carubv10025189m.g Carubv10015429m.g Carubv10020528m.g Carubv10008507m.g Carubv10018244m.g Carubv10018103m.g Carubv10023978m.g Carubv10001583m.g Carubv10016039m.g Carubv10025932m.g Carubv10024101m.g Carubv10008849m.g Carubv10012008m.g Carubv10002852m.g Carubv10025695m.g Carubv10006962m.g Carubv10016908m.g Carubv10027824m.g Carubv10010073m.g Carubv10005706m.g Carubv10027621m.g Carubv10014007m.g Carubv10017228m.g Carubv10005817m.g
Carubv10003670m.g Carubv10019538m.g Carubv10010380m.g Carubv10015283m.g Carubv10007365m.g Carubv10000554m.g Carubv10007150m.g Carubv10006775m.g Carubv10019163m.g Carubv10013082m.g Carubv10016669m.g Carubv10026700m.g Carubv10028354m.g Carubv10012263m.g Carubv10023410m.g Carubv10022653m.g Carubv10019267m.g Carubv10015965m.g Carubv10024442m.g Carubv10005895m.g Carubv10024155m.g Carubv10002172m.g Carubv10013259m.g Carubv10028330m.g Carubv10014561m.g
Carubv10026831m.g Carubv10021293m.g Carubv10004636m.g Carubv10015604m.g Carubv10021371m.g Carubv10001967m.g Carubv10012446m.g Carubv10008024m.g Carubv10009282m.g Carubv10023796m.g Carubv10014274m.g Carubv10012796m.g Carubv10024142m.g Carubv10027609m.g Carubv10006213m.g Carubv10009231m.g Carubv10020891m.g Carubv10017555m.g Carubv10014243m.g Carubv10018037m.g Carubv10018888m.g Carubv10012022m.g Carubv10000376m.g Carubv10018612m.g Carubv10006900m.g
Carubv10022575m.g Carubv10010006m.g Carubv10017659m.g Carubv10002863m.g Carubv10001024m.g Carubv10006027m.g Carubv10001086m.g Carubv10008794m.g Carubv10025278m.g Carubv10025518m.g Carubv10000769m.g Carubv10000563m.g Carubv10018295m.g Carubv10018110m.g Carubv10023588m.g Carubv10002735m.g Carubv10027507m.g Carubv10011256m.g Carubv10022219m.g Carubv10005633m.g Carubv10012797m.g Carubv10014418m.g Carubv10022955m.g Carubv10017007m.g Carubv10007021m.g
Carubv10005453m.g Carubv10016941m.g Carubv10006494m.g Carubv10011014m.g Carubv10001600m.g Carubv10016444m.g Carubv10019135m.g Carubv10002053m.g Carubv10001046m.g Carubv10008930m.g Carubv10012538m.g Carubv10020419m.g Carubv10014334m.g Carubv10020570m.g Carubv10007249m.g Carubv10011849m.g Carubv10000593m.g Carubv10003499m.g Carubv10011423m.g Carubv10024484m.g Carubv10021262m.g Carubv10015224m.g Carubv10025262m.g Carubv10014308m.g Carubv10018440m.g
Carubv10019817m.g Carubv10014729m.g Carubv10011462m.g Carubv10009977m.g Carubv10010681m.g Carubv10005132m.g Carubv10011816m.g Carubv10000940m.g Carubv10002401m.g Carubv10007942m.g Carubv10001665m.g Carubv10012470m.g Carubv10020656m.g Carubv10018986m.g Carubv10018921m.g Carubv10002395m.g Carubv10021554m.g Carubv10004382m.g Carubv10011719m.g Carubv10021416m.g Carubv10001749m.g Carubv10017705m.g Carubv10012856m.g Carubv10006037m.g Carubv10017109m.g
Carubv10015507m.g Carubv10026302m.g Carubv10010213m.g Carubv10011657m.g Carubv10012760m.g Carubv10015280m.g Carubv10012660m.g Carubv10021888m.g Carubv10023015m.g Carubv10028484m.g Carubv10025643m.g Carubv10017843m.g Carubv10019795m.g Carubv10019253m.g Carubv10018234m.g Carubv10016023m.g Carubv10011025m.g Carubv10013913m.g Carubv10003859m.g Carubv10025896m.g Carubv10020987m.g Carubv10011939m.g Carubv10025461m.g Carubv10005217m.g Carubv10003501m.g
Carubv10003213m.g Carubv10020755m.g Carubv10001614m.g Carubv10001831m.g Carubv10019674m.g Carubv10006639m.g Carubv10025754m.g Carubv10016327m.g Carubv10025313m.g Carubv10028613m.g Carubv10027720m.g Carubv10013035m.g Carubv10004154m.g Carubv10014187m.g Carubv10022005m.g Carubv10013376m.g Carubv10018843m.g Carubv10022178m.g Carubv10007062m.g Carubv10006191m.g Carubv10003786m.g Carubv10005041m.g Carubv10023671m.g Carubv10020628m.g Carubv10002913m.g
Carubv10011995m.g Carubv10011947m.g Carubv10022579m.g Carubv10018958m.g Carubv10025576m.g Carubv10000560m.g Carubv10006971m.g Carubv10015149m.g Carubv10011701m.g Carubv10013663m.g Carubv10002073m.g Carubv10020436m.g Carubv10026486m.g Carubv10008677m.g Carubv10000057m.g Carubv10023522m.g Carubv10015292m.g Carubv10006887m.g Carubv10003540m.g Carubv10003376m.g Carubv10020012m.g

Regulon: Carubv10009538m.g targets
